Membrane Metabolism in Clostridium josui JCM 17888
Subsystem of EMBL GEMs Clostridium josui JCM 17888, a genome-scale metabolic model of Clostridium josui JCM 17888. It holds 10 reactions and 4 genes.
The model file names no subsystems; reactions are grouped by the subsystem or pathway that their identifiers have in BiGG, VMH, KEGG or MetaCyc, so a group may be only a fragment of its pathway.

1. FASm220
   3 H+ + (S)-Methylmalonyl-CoA + 2 Nicotinamide adenine dinucleotide phosphate - reduced + Arachidic acid -> CO2 + Coenzyme A + H2O + 2 Nicotinamide adenine dinucleotide phosphate + Methyl behenic acid  (cytosol)
   Genes: WP_081741818.1

2. FASm240
   3 H+ + (S)-Methylmalonyl-CoA + 2 Nicotinamide adenine dinucleotide phosphate - reduced + Methyl behenic acid -> CO2 + Coenzyme A + H2O + 2 Nicotinamide adenine dinucleotide phosphate + Dimethyl lignoceric acid  (cytosol)
   Genes: WP_081741818.1

3. FASm260
   3 H+ + (S)-Methylmalonyl-CoA + 2 Nicotinamide adenine dinucleotide phosphate - reduced + Dimethyl lignoceric acid -> CO2 + Coenzyme A + H2O + 2 Nicotinamide adenine dinucleotide phosphate + Tri-methyl hexacosanoate  (cytosol)
   Genes: WP_081741818.1

4. FASm280
   3 H+ + (S)-Methylmalonyl-CoA + 2 Nicotinamide adenine dinucleotide phosphate - reduced + Tri-methyl hexacosanoate -> CO2 + Coenzyme A + H2O + 2 Nicotinamide adenine dinucleotide phosphate + Tetra-methyl octacosanoate  (cytosol)
   Genes: WP_081741818.1

5. PDIMAS
   2 H+ + 2 Tetra-methyl octacosanoate + Phthiocerol A -> 2 H2O + Phthiocerol dimycocerosate A (Mtb)  (cytosol)

6. ARACHTA
   Acyl carrier protein + Arachidyl coenzyme A <-> Coenzyme A + Eicosanoyl-ACP (n-C20:0)  (cytosol)

7. PREPTHS
   14 H+ + 2 Malonyl-CoA + 2 (S)-Methylmalonyl-CoA + 10 Nicotinamide adenine dinucleotide phosphate - reduced + Eicosanoyl-ACP (n-C20:0) -> 2 CO2 + 4 Coenzyme A + 5 H2O + 10 Nicotinamide adenine dinucleotide phosphate + Phthiocerol precursor bound ACP  (cytosol)
   Genes: WP_024833507.1 and WP_081741791.1 and WP_081741818.1

8. PREPHACPH
   H2O + Phthiocerol precursor bound ACP -> Acyl carrier protein + H+ + Phthiocerol precursor  (cytosol)
   Genes: WP_024834658.1

9. PHTHDLS
   H+ + Phthiocerol precursor -> CO2 + Phthiodolone  (cytosol)

10. PHTHS
   S-Adenosyl-L-methionine + Nicotinamide adenine dinucleotide phosphate - reduced + Phthiodolone -> S-Adenosyl-L-homocysteine + Nicotinamide adenine dinucleotide phosphate + Phthiocerol A  (cytosol)

Genes: WP_081741818.1, WP_024834658.1, WP_024833507.1, WP_081741791.1